Adenosylcobalamin biosynthesis in Collimonas fungivorans Ter331

Class: Cofactor biosynthesis. Proteins placed by automatic annotation (unreviewed entries).

Other members. Genes: cbiB (CFU_1172, G0AJ70)
